Regulon: Bradi1g49980 targets (part 1 of 2)
Species: Brachypodium distachyon
Database: PlantRegMap
Method: promoter scan with the factor's binding motif, no further support

Genes with the motif in their promoter (3643):
Bradi2g07096, Bradi3g33850, Bradi2g14680, Bradi4g44920, Bradi3g13670, Bradi4g12001, Bradi1g10680, Bradi1g46247, Bradi1g18570, Bradi4g20127, Bradi3g59337, Bradi2g10980, Bradi5g06124, Bradi4g08400, Bradi5g00330, Bradi1g51860, Bradi3g18900, Bradi3g32885, Bradi2g52530, Bradi4g27799, Bradi1g75536, Bradi2g05763, Bradi1g44160, Bradi1g56630, Bradi1g49784,
Bradi4g04010, Bradi1g15120, Bradi2g45895, Bradi3g16350, Bradi4g36330, Bradi3g30655, Bradi1g04280, Bradi1g24730, Bradi1g55105, Bradi1g37500, Bradi3g37290, Bradi1g01176, Bradi3g37520, Bradi5g13272, Bradi5g26360, Bradi3g35990, Bradi1g75320, Bradi3g11507, Bradi5g26332, Bradi1g59240, Bradi4g21540, Bradi3g05206, Bradi3g22799, Bradi2g16896, Bradi4g12666,
Bradi3g22755, Bradi2g33580, Bradi1g38577, Bradi2g19250, Bradi2g57790, Bradi3g06807, Bradi3g54730, Bradi1g31660, Bradi1g47693, Bradi1g19790, Bradi1g78340, Bradi4g01250, Bradi5g10183, Bradi1g46750, Bradi2g36571, Bradi2g27087, Bradi4g20215, Bradi1g36038, Bradi2g15550, Bradi3g34628, Bradi2g15860, Bradi2g40015, Bradi4g21523, Bradi4g21860, Bradi3g28760,
Bradi5g07630, Bradi4g44380, Bradi3g32490, Bradi1g64060, Bradi3g33440, Bradi1g00455, Bradi1g29830, Bradi4g28292, Bradi1g03627, Bradi4g14970, Bradi3g29512, Bradi5g25370, Bradi5g03615, Bradi3g28930, Bradi1g23460, Bradi5g22340, Bradi5g25650, Bradi4g44930, Bradi2g37610, Bradi2g10290, Bradi3g46110, Bradi4g27423, Bradi2g61649, Bradi2g36640, Bradi5g24843,
Bradi2g60960, Bradi1g72967, Bradi2g58003, Bradi3g16307, Bradi3g03790, Bradi4g13202, Bradi4g36440, Bradi4g28890, Bradi1g31600, Bradi3g44110, Bradi3g47760, Bradi2g49670, Bradi5g19142, Bradi2g38770, Bradi2g59570, Bradi1g25380, Bradi1g44420, Bradi2g47380, Bradi2g07932, Bradi1g01946, Bradi3g20970, Bradi2g28212, Bradi1g24793, Bradi4g17460, Bradi3g29440,
Bradi1g18595, Bradi4g11557, Bradi1g54227, Bradi1g50045, Bradi5g11870, Bradi1g13530, Bradi5g08779, Bradi4g21220, Bradi2g55294, Bradi3g41370, Bradi1g21914, Bradi3g14830, Bradi3g11310, Bradi4g14265, Bradi4g05610, Bradi1g27745, Bradi4g43910, Bradi2g06515, Bradi2g62710, Bradi1g78717, Bradi1g18426, Bradi3g15880, Bradi3g50040, Bradi1g29910, Bradi1g34360,
Bradi1g01750, Bradi2g37570, Bradi3g10180, Bradi3g58890, Bradi2g17652, Bradi5g09680, Bradi1g61425, Bradi4g02150, Bradi1g36371, Bradi3g40270, Bradi2g37902, Bradi1g51737, Bradi1g57040, Bradi4g20095, Bradi1g39101, Bradi3g55490, Bradi4g09656, Bradi1g54410, Bradi3g31115, Bradi3g47784, Bradi3g57850, Bradi4g16180, Bradi3g10810, Bradi3g49250, Bradi2g27700,
Bradi1g67360, Bradi1g19100, Bradi3g55930, Bradi1g65433, Bradi2g62380, Bradi2g23696, Bradi4g08430, Bradi3g44907, Bradi2g38850, Bradi3g59460, Bradi4g11360, Bradi2g34413, Bradi4g37188, Bradi3g51500, Bradi4g34840, Bradi1g75810, Bradi3g41983, Bradi3g09640, Bradi5g08290, Bradi4g12967, Bradi1g72237, Bradi3g42390, Bradi2g61767, Bradi3g43700, Bradi1g49795,
Bradi1g26654, Bradi2g07160, Bradi3g46920, Bradi1g12067, Bradi3g30165, Bradi4g36315, Bradi2g57332, Bradi3g44470, Bradi1g13980, Bradi2g19550, Bradi2g43150, Bradi1g29260, Bradi3g37930, Bradi1g67936, Bradi2g57687, Bradi4g29707, Bradi2g39420, Bradi4g21277, Bradi1g45872, Bradi4g11530, Bradi2g52686, Bradi1g59250, Bradi5g18810, Bradi4g16730, Bradi4g07390,
Bradi3g58426, Bradi1g36965, Bradi1g55700, Bradi3g46118, Bradi3g21090, Bradi1g71333, Bradi2g21060, Bradi1g19980, Bradi1g44980, Bradi1g29070, Bradi5g01230, Bradi3g44150, Bradi5g09151, Bradi2g19147, Bradi3g08790, Bradi3g49100, Bradi5g26320, Bradi1g58176, Bradi5g12080, Bradi1g24260, Bradi5g23307, Bradi1g77865, Bradi1g45010, Bradi5g03156, Bradi4g38228,
Bradi3g55110, Bradi1g59060, Bradi2g01102, Bradi2g19942, Bradi4g38540, Bradi2g21080, Bradi4g38387, Bradi3g20796, Bradi3g41600, Bradi2g01590, Bradi4g15080, Bradi5g18490, Bradi1g38170, Bradi5g18546, Bradi1g01873, Bradi5g08430, Bradi1g25588, Bradi3g03627, Bradi5g00619, Bradi2g58507, Bradi3g23365, Bradi3g17640, Bradi2g18860, Bradi4g18383, Bradi3g54817,
Bradi1g57657, Bradi2g58390, Bradi2g40010, Bradi3g35852, Bradi3g01870, Bradi4g43850, Bradi2g42010, Bradi2g46820, Bradi4g14040, Bradi5g18407, Bradi4g40830, Bradi1g09680, Bradi3g35330, Bradi4g25022, Bradi4g29878, Bradi1g44440, Bradi3g25916, Bradi1g57160, Bradi3g13177, Bradi1g38783, Bradi4g06130, Bradi4g34111, Bradi3g53080, Bradi1g45861, Bradi2g10136,
Bradi4g08712, Bradi5g23115, Bradi5g12697, Bradi3g41872, Bradi1g46224, Bradi1g46540, Bradi1g05630, Bradi1g63470, Bradi3g09380, Bradi3g33420, Bradi1g56660, Bradi1g44250, Bradi1g27874, Bradi2g43670, Bradi3g45130, Bradi1g32640, Bradi1g48130, Bradi2g51680, Bradi1g26603, Bradi5g13666, Bradi3g52537, Bradi2g49740, Bradi1g50760, Bradi5g20787, Bradi1g05208,
Bradi2g16430, Bradi2g57860, Bradi1g57222, Bradi4g10013, Bradi2g55560, Bradi1g07680, Bradi1g02930, Bradi1g51732, Bradi2g57476, Bradi3g54387, Bradi4g37540, Bradi1g25913, Bradi3g44167, Bradi1g24970, Bradi1g48311, Bradi1g04210, Bradi4g06420, Bradi2g10420, Bradi3g38980, Bradi1g56933, Bradi4g40517, Bradi5g21145, Bradi2g20561, Bradi5g03646, Bradi2g61458,
Bradi2g14180, Bradi3g34780, Bradi5g21750, Bradi2g55780, Bradi2g10700, Bradi2g23890, Bradi1g49190, Bradi4g00930, Bradi2g02297, Bradi4g43102, Bradi3g08667, Bradi1g10180, Bradi1g07737, Bradi3g50163, Bradi2g46355, Bradi1g52390, Bradi3g54780, Bradi1g50313, Bradi1g29331, Bradi3g46922, Bradi4g00290, Bradi1g60770, Bradi1g01368, Bradi4g30086, Bradi4g23763,
Bradi2g13293, Bradi1g21480, Bradi3g56310, Bradi3g30763, Bradi3g47440, Bradi4g01440, Bradi2g35334, Bradi1g29427, Bradi1g33010, Bradi1g18980, Bradi5g18413, Bradi1g00770, Bradi3g07887, Bradi3g40630, Bradi3g59177, Bradi1g18950, Bradi3g35067, Bradi4g07870, Bradi2g33690, Bradi1g14497, Bradi4g11121, Bradi4g11259, Bradi1g44262, Bradi1g23430, Bradi5g07650,
Bradi5g18717, Bradi5g07261, Bradi1g78170, Bradi4g30587, Bradi2g22070, Bradi1g70740, Bradi2g19842, Bradi5g16253, Bradi1g04561, Bradi3g27090, Bradi1g34340, Bradi1g00820, Bradi5g27260, Bradi1g45806, Bradi2g52300, Bradi5g15396, Bradi3g24650, Bradi1g64649, Bradi4g18180, Bradi1g70312, Bradi4g02647, Bradi1g19725, Bradi5g19920, Bradi1g50510, Bradi5g07891,
Bradi5g11310, Bradi4g22805, Bradi1g39363, Bradi3g44460, Bradi3g35781, Bradi3g45434, Bradi1g57696, Bradi4g35270, Bradi1g16240, Bradi1g36441, Bradi3g05680, Bradi1g63397, Bradi3g30730, Bradi3g21330, Bradi4g07430, Bradi3g51800, Bradi3g06410, Bradi4g06200, Bradi3g15303, Bradi1g46870, Bradi2g25370, Bradi3g38820, Bradi4g03983, Bradi1g78718, Bradi2g12412,
Bradi5g09066, Bradi1g53790, Bradi2g01450, Bradi1g22950, Bradi5g24830, Bradi1g69130, Bradi2g20210, Bradi1g78100, Bradi3g60790, Bradi3g09240, Bradi3g13740, Bradi1g18482, Bradi1g21420, Bradi2g59650, Bradi5g10200, Bradi2g57473, Bradi2g02910, Bradi2g14590, Bradi1g20400, Bradi3g59010, Bradi1g34522, Bradi3g55040, Bradi3g59530, Bradi2g48120, Bradi2g05670,
Bradi1g38770, Bradi3g34400, Bradi5g20197, Bradi5g20870, Bradi1g58440, Bradi3g50150, Bradi1g52030, Bradi3g03870, Bradi3g54047, Bradi5g07390, Bradi2g58930, Bradi2g13740, Bradi2g38160, Bradi2g12830, Bradi2g55340, Bradi2g37920, Bradi2g57160, Bradi1g39180, Bradi4g10003, Bradi2g43230, Bradi3g34280, Bradi1g53600, Bradi3g47690, Bradi1g33903, Bradi5g18047,
Bradi2g40632, Bradi2g18561, Bradi3g49370, Bradi2g40780, Bradi5g10096, Bradi2g05832, Bradi1g22690, Bradi4g29780, Bradi3g19990, Bradi4g14990, Bradi1g47170, Bradi1g00247, Bradi3g14510, Bradi2g33230, Bradi3g06260, Bradi1g02247, Bradi2g39440, Bradi2g57630, Bradi2g07140, Bradi1g30260, Bradi4g09940, Bradi1g05217, Bradi2g02846, Bradi2g21350, Bradi1g37920,
Bradi1g63495, Bradi4g05115, Bradi1g34537, Bradi1g50330, Bradi3g59690, Bradi1g58470, Bradi1g15530, Bradi5g14396, Bradi1g67760, Bradi1g03925, Bradi0012s00201, Bradi2g23178, Bradi2g44250, Bradi1g27901, Bradi2g35660, Bradi5g24895, Bradi2g48830, Bradi3g30457, Bradi4g44712, Bradi1g54327, Bradi4g29214, Bradi2g14510, Bradi3g30890, Bradi1g21870, Bradi5g27230,
Bradi1g10120, Bradi3g54660, Bradi3g45090, Bradi1g37790, Bradi1g46216, Bradi5g14060, Bradi3g16145, Bradi1g59232, Bradi1g18400, Bradi3g56045, Bradi2g40625, Bradi2g19060, Bradi1g27940, Bradi1g60540, Bradi5g18080, Bradi2g15340, Bradi1g58694, Bradi5g01135, Bradi3g47985, Bradi2g40550, Bradi5g26560, Bradi3g13630, Bradi4g39067, Bradi3g06800, Bradi2g30540,
Bradi1g12540, Bradi1g58620, Bradi4g42817, Bradi4g44950, Bradi4g31840, Bradi1g73960, Bradi1g02306, Bradi4g08441, Bradi2g24690, Bradi2g24750, Bradi5g25885, Bradi3g59627, Bradi1g65971, Bradi3g37745, Bradi3g11031, Bradi1g71730, Bradi1g57291, Bradi3g30140, Bradi3g32650, Bradi3g08380, Bradi2g10564, Bradi3g33996, Bradi2g42460, Bradi2g20080, Bradi2g07570,
Bradi2g22097, Bradi1g72530, Bradi5g07824, Bradi3g60517, Bradi2g29227, Bradi1g20840, Bradi1g20570, Bradi3g50660, Bradi2g44095, Bradi3g03900, Bradi3g58327, Bradi1g48296, Bradi1g73190, Bradi3g08301, Bradi2g38530, Bradi1g05371, Bradi5g24686, Bradi3g35160, Bradi5g11350, Bradi2g34829, Bradi3g01460, Bradi3g10990, Bradi2g33600, Bradi2g15601, Bradi4g02955,
Bradi4g07335, Bradi3g21287, Bradi2g23530, Bradi4g28763, Bradi4g40476, Bradi4g13562, Bradi2g23705, Bradi3g41792, Bradi4g20955, Bradi5g08620, Bradi4g18830, Bradi5g11110, Bradi2g61490, Bradi5g13128, Bradi3g38385, Bradi2g21300, Bradi5g10250, Bradi4g16960, Bradi1g42373, Bradi1g32565, Bradi3g45582, Bradi3g51640, Bradi1g57290, Bradi5g13090, Bradi1g78805,
Bradi3g32382, Bradi1g78110, Bradi3g28592, Bradi1g20313, Bradi3g52080, Bradi4g08550, Bradi1g32430, Bradi4g03000, Bradi5g03168, Bradi3g24826, Bradi3g59970, Bradi3g23195, Bradi4g05350, Bradi3g21700, Bradi1g00950, Bradi4g05856, Bradi5g27517, Bradi1g09774, Bradi3g28657, Bradi1g69150, Bradi2g38577, Bradi2g11160, Bradi4g43350, Bradi1g68471, Bradi1g62640,
Bradi4g03867, Bradi4g38880, Bradi2g49620, Bradi1g49303, Bradi3g16620, Bradi5g01280, Bradi4g02920, Bradi4g35336, Bradi2g55240, Bradi2g17893, Bradi4g35750, Bradi2g31080, Bradi1g63640, Bradi1g08977, Bradi5g08861, Bradi3g09360, Bradi1g62900, Bradi2g32570, Bradi3g53265, Bradi3g59980, Bradi2g54720, Bradi3g21240, Bradi3g29333, Bradi3g19040, Bradi4g22155,
Bradi2g13416, Bradi3g27740, Bradi4g20859, Bradi5g27670, Bradi4g34053, Bradi1g19540, Bradi2g40110, Bradi3g60090, Bradi4g44350, Bradi3g13810, Bradi4g15010, Bradi2g11510, Bradi5g24507, Bradi4g12770, Bradi3g55480, Bradi2g22410, Bradi3g26910, Bradi2g47240, Bradi2g47280, Bradi2g44280, Bradi2g03280, Bradi1g51187, Bradi5g15160, Bradi1g33240, Bradi2g24190,
Bradi4g12250, Bradi2g34890, Bradi2g37140, Bradi4g07090, Bradi3g15390, Bradi1g31066, Bradi1g38186, Bradi4g45030, Bradi3g21466, Bradi1g34000, Bradi3g32876, Bradi1g01174, Bradi4g04500, Bradi3g36101, Bradi3g07810, Bradi2g03180, Bradi3g58270, Bradi3g57167, Bradi1g43280, Bradi2g55860, Bradi3g01667, Bradi2g36470, Bradi1g32360, Bradi1g53780, Bradi1g14425,
Bradi3g56280, Bradi2g62165, Bradi4g41400, Bradi2g09966, Bradi5g08670, Bradi3g35080, Bradi1g63190, Bradi1g56520, Bradi3g28700, Bradi2g43742, Bradi2g20123, Bradi2g33995, Bradi4g33801, Bradi2g60460, Bradi1g52250, Bradi3g14888, Bradi3g16420, Bradi3g30187, Bradi2g36801, Bradi4g17370, Bradi4g06867, Bradi4g30617, Bradi3g12680, Bradi2g00697, Bradi2g28427,
Bradi4g07490, Bradi3g01520, Bradi3g52096, Bradi4g31610, Bradi5g01630, Bradi3g40521, Bradi2g20060, Bradi5g15325, Bradi2g38390, Bradi4g17470, Bradi1g31080, Bradi3g54564, Bradi5g04910, Bradi3g35540, Bradi3g56100, Bradi5g05158, Bradi4g17367, Bradi1g23750, Bradi4g39027, Bradi3g32870, Bradi1g27481, Bradi2g39511, Bradi3g44570, Bradi1g52320, Bradi1g60090,
Bradi1g09455, Bradi4g14601, Bradi4g03670, Bradi1g21550, Bradi2g32627, Bradi3g33373, Bradi1g71635, Bradi3g47445, Bradi4g05523, Bradi1g58615, Bradi1g59700, Bradi3g51960, Bradi3g59713, Bradi3g38596, Bradi1g06999, Bradi1g06160, Bradi4g37730, Bradi3g00350, Bradi2g59890, Bradi1g40710, Bradi4g41970, Bradi2g09510, Bradi4g03350, Bradi1g43490, Bradi4g00713,
Bradi5g21870, Bradi3g53514, Bradi3g17770, Bradi4g43330, Bradi5g11160, Bradi1g53207, Bradi1g06225, Bradi2g04885, Bradi1g28416, Bradi1g49345, Bradi2g09276, Bradi3g40382, Bradi3g24010, Bradi1g08050, Bradi3g15490, Bradi1g07370, Bradi3g14026, Bradi1g28525, Bradi1g44830, Bradi1g46350, Bradi5g12640, Bradi3g58015, Bradi1g29368, Bradi2g42137, Bradi4g44870,
Bradi4g43030, Bradi3g40930, Bradi1g01840, Bradi1g43830, Bradi3g56855, Bradi4g26310, Bradi2g15280, Bradi1g03277, Bradi2g58472, Bradi4g40090, Bradi5g10773, Bradi3g34720, Bradi2g46350, Bradi2g40100, Bradi4g41590, Bradi3g45755, Bradi4g25497, Bradi2g16350, Bradi1g11340, Bradi4g34220, Bradi2g08310, Bradi3g21486, Bradi1g31580, Bradi4g09240, Bradi3g17580,
Bradi1g77020, Bradi4g28360, Bradi5g22356, Bradi2g14830, Bradi2g22210, Bradi3g50336, Bradi3g33490, Bradi3g48637, Bradi3g26880, Bradi4g41090, Bradi1g77760, Bradi4g23956, Bradi1g69250, Bradi3g36507, Bradi3g43120, Bradi2g36237, Bradi1g50256, Bradi4g02130, Bradi3g35360, Bradi3g00932, Bradi1g71100, Bradi1g66670, Bradi3g18546, Bradi3g05380, Bradi1g51210,
Bradi3g54860, Bradi4g11580, Bradi1g64987, Bradi3g22870, Bradi2g13360, Bradi1g46100, Bradi4g39910, Bradi1g03827, Bradi3g05590, Bradi1g36711, Bradi4g28320, Bradi1g16820, Bradi2g52342, Bradi4g03690, Bradi3g11042, Bradi3g04525, Bradi1g34040, Bradi3g27180, Bradi4g20193, Bradi4g25910, Bradi2g46320, Bradi4g03590, Bradi2g00806, Bradi1g10917, Bradi4g23631,
Bradi1g28816, Bradi1g06601, Bradi3g09330, Bradi1g23080, Bradi1g64260, Bradi1g24110, Bradi1g40543, Bradi5g12655, Bradi1g15543, Bradi2g39300, Bradi3g43352, Bradi2g20440, Bradi1g35956, Bradi3g08317, Bradi5g20580, Bradi4g05978, Bradi2g02173, Bradi1g71373, Bradi4g04657, Bradi1g78380, Bradi5g27460, Bradi5g27200, Bradi2g31150, Bradi5g14010, Bradi2g48020,
Bradi1g49000, Bradi2g37675, Bradi3g19296, Bradi1g36690, Bradi2g25010, Bradi1g43787, Bradi4g20000, Bradi3g07130, Bradi4g30745, Bradi2g58030, Bradi3g34410, Bradi3g01297, Bradi3g04071, Bradi1g59420, Bradi4g44480, Bradi5g18000, Bradi4g09832, Bradi1g49997, Bradi1g33880, Bradi1g50620, Bradi2g25550, Bradi1g21190, Bradi5g12730, Bradi2g32940, Bradi1g54521,
Bradi3g43577, Bradi2g57150, Bradi1g77610, Bradi2g42080, Bradi5g06127, Bradi3g53460, Bradi2g11780, Bradi2g51600, Bradi3g12540, Bradi2g39074, Bradi3g47680, Bradi1g34257, Bradi2g10850, Bradi1g28920, Bradi2g48800, Bradi2g10190, Bradi5g13975, Bradi2g15510, Bradi1g22880, Bradi2g33399, Bradi1g71040, Bradi5g07357, Bradi4g30480, Bradi5g03136, Bradi2g62257,
Bradi3g41250, Bradi3g58620, Bradi1g19240, Bradi3g42207, Bradi1g44470, Bradi5g04340, Bradi3g38006, Bradi3g43732, Bradi4g25780, Bradi4g13525, Bradi1g35990, Bradi2g43155, Bradi5g17980, Bradi2g26018, Bradi2g10580, Bradi5g21492, Bradi4g41810, Bradi4g13750, Bradi1g25010, Bradi3g23369, Bradi1g45311, Bradi5g24512, Bradi2g34710, Bradi2g06885, Bradi1g14290,
Bradi2g26928, Bradi1g44620, Bradi2g18330, Bradi4g20547, Bradi1g04215, Bradi5g02390, Bradi1g39185, Bradi5g15587, Bradi1g69240, Bradi5g18622, Bradi3g41520, Bradi1g59020, Bradi2g07548, Bradi3g31460, Bradi4g07178, Bradi3g59880, Bradi4g22220, Bradi2g34760, Bradi3g16990, Bradi4g40473, Bradi3g50938, Bradi2g46120, Bradi5g08840, Bradi1g38680, Bradi3g18470,
Bradi3g59167, Bradi2g61190, Bradi3g28367, Bradi4g42320, Bradi4g39080, Bradi3g39820, Bradi5g21140, Bradi4g16597, Bradi2g33500, Bradi1g55600, Bradi1g73870, Bradi5g01725, Bradi4g26260, Bradi3g02060, Bradi5g14570, Bradi3g04790, Bradi1g25240, Bradi1g43040, Bradi2g22269, Bradi1g06884, Bradi2g16854, Bradi4g21895, Bradi2g09360, Bradi4g08220, Bradi1g72185,
Bradi1g67380, Bradi3g50172, Bradi2g34910, Bradi1g74962, Bradi1g13500, Bradi3g10270, Bradi4g35830, Bradi1g21410, Bradi1g37370, Bradi1g10300, Bradi3g30580, Bradi4g34163, Bradi4g02890, Bradi1g69450, Bradi3g43900, Bradi1g29590, Bradi3g03120, Bradi3g10798, Bradi2g25070, Bradi5g17730, Bradi3g07785, Bradi4g35162, Bradi2g33460, Bradi3g16650, Bradi2g47760,
Bradi2g07510, Bradi2g41470, Bradi2g14375, Bradi4g06510, Bradi5g09360, Bradi3g38171, Bradi3g59330, Bradi4g39300, Bradi1g50950, Bradi4g42640, Bradi1g47510, Bradi2g61880, Bradi3g21013, Bradi2g33930, Bradi4g29936, Bradi5g26310, Bradi3g33306, Bradi1g15490, Bradi1g46525, Bradi5g14650, Bradi1g11790, Bradi2g33123, Bradi2g10040, Bradi3g11180, Bradi3g04880,
Bradi1g78720, Bradi1g13833, Bradi1g68476, Bradi2g61442, Bradi1g05037, Bradi3g36770, Bradi4g01882, Bradi4g16000, Bradi4g05390, Bradi1g67060, Bradi3g09150, Bradi4g25342, Bradi3g23267, Bradi4g16357, Bradi4g17026, Bradi3g48740, Bradi1g65400, Bradi2g20320, Bradi3g46134, Bradi3g02220, Bradi1g41745, Bradi2g01758, Bradi3g10920, Bradi1g67491, Bradi1g29077,
Bradi4g21265, Bradi2g25435, Bradi5g06242, Bradi1g55710, Bradi2g35767, Bradi5g12675, Bradi1g04292, Bradi3g20645, Bradi5g12285, Bradi4g35180, Bradi2g30830, Bradi4g27190, Bradi3g07286, Bradi3g26275, Bradi2g62890, Bradi2g04860, Bradi5g02330, Bradi1g43580, Bradi5g10770, Bradi3g08190, Bradi1g42876, Bradi1g68530, Bradi4g42900, Bradi3g10820, Bradi5g11315,
Bradi5g03875, Bradi2g17982, Bradi2g25610, Bradi2g46240, Bradi4g01580, Bradi5g21658, Bradi4g34410, Bradi1g07010, Bradi5g13737, Bradi1g63380, Bradi1g71371, Bradi1g58600, Bradi1g18990, Bradi1g37650, Bradi1g03910, Bradi3g52620, Bradi1g41750, Bradi1g56780, Bradi1g01530, Bradi4g04911, Bradi2g32623, Bradi1g78760, Bradi3g34590, Bradi3g09702, Bradi3g07242,
Bradi1g50610, Bradi1g26210, Bradi2g03990, Bradi3g06847, Bradi3g21470, Bradi3g27971, Bradi1g07630, Bradi4g04460, Bradi3g28838, Bradi2g37707, Bradi2g58690, Bradi3g43450, Bradi3g12600, Bradi4g40040, Bradi5g19536, Bradi1g43637, Bradi2g35830, Bradi3g01620, Bradi3g60300, Bradi3g44071, Bradi4g17203, Bradi4g31480, Bradi1g52567, Bradi1g26580, Bradi3g18800,
Bradi1g01320, Bradi3g54450, Bradi1g46220, Bradi3g14620, Bradi2g36660, Bradi1g73830, Bradi1g34140, Bradi4g19560, Bradi3g29100, Bradi5g17126, Bradi1g61470, Bradi2g05226, Bradi3g39260, Bradi3g23074, Bradi3g09755, Bradi4g32890, Bradi4g43090, Bradi4g43995, Bradi1g53654, Bradi2g22226, Bradi3g02252, Bradi2g01770, Bradi1g47490, Bradi3g10845, Bradi3g44410,
Bradi2g13470, Bradi3g28100, Bradi1g55672, Bradi3g08710, Bradi2g61420, Bradi1g64155, Bradi4g40611, Bradi3g52180, Bradi2g08518, Bradi4g22760, Bradi2g37950, Bradi1g76830, Bradi1g48410, Bradi1g58545, Bradi1g65825, Bradi2g56650, Bradi2g12572, Bradi3g57110, Bradi5g24660, Bradi4g22176, Bradi1g46876, Bradi1g50590, Bradi2g51126, Bradi4g41650, Bradi1g26590,
Bradi2g41300, Bradi1g01330, Bradi1g62890, Bradi2g38655, Bradi4g01240, Bradi3g40410, Bradi1g25887, Bradi1g01257, Bradi1g18428, Bradi2g13580, Bradi1g15000, Bradi5g07930, Bradi4g14750, Bradi2g59096, Bradi4g42595, Bradi3g54511, Bradi1g04930, Bradi5g03644, Bradi4g35156, Bradi1g38748, Bradi3g34240, Bradi1g73380, Bradi2g15231, Bradi5g26941, Bradi1g58335,
Bradi3g09540, Bradi5g02350, Bradi4g36450, Bradi3g40600, Bradi1g13973, Bradi3g61053, Bradi1g69680, Bradi5g08240, Bradi2g46190, Bradi5g07100, Bradi4g02930, Bradi4g24001, Bradi4g11833, Bradi5g26340, Bradi4g11710, Bradi2g01840, Bradi1g56592, Bradi2g24806, Bradi5g10477, Bradi1g29800, Bradi3g01940, Bradi3g02600, Bradi2g49880, Bradi3g22760, Bradi3g21360,
Bradi4g42545, Bradi1g65490, Bradi5g10645, Bradi1g05210, Bradi4g08380, Bradi2g44460, Bradi2g61350, Bradi4g32790, Bradi2g45600, Bradi3g16890, Bradi1g37490, Bradi3g00387, Bradi4g13220, Bradi4g26227, Bradi1g19970, Bradi5g14045, Bradi3g60330, Bradi1g32340, Bradi2g05940, Bradi1g44510, Bradi1g69690, Bradi4g00590, Bradi1g04503, Bradi2g35707, Bradi4g06215,
Bradi3g11200, Bradi4g05095, Bradi3g55670, Bradi3g44335, Bradi1g47880, Bradi3g45860, Bradi2g45160, Bradi2g17280, Bradi1g36950, Bradi5g22175, Bradi2g60409, Bradi3g39927, Bradi2g40473, Bradi4g02680, Bradi4g17023, Bradi3g03710, Bradi1g55170, Bradi4g31930, Bradi3g11003, Bradi2g33340, Bradi4g40920, Bradi1g07960, Bradi5g01790, Bradi1g75877, Bradi2g39240,
Bradi1g10689, Bradi3g52307, Bradi4g39695, Bradi5g00600, Bradi4g36106, Bradi3g28886, Bradi1g18430, Bradi3g29450, Bradi1g28760, Bradi3g29880, Bradi4g08640, Bradi4g08094, Bradi1g05920, Bradi2g30448, Bradi1g59641, Bradi3g19170, Bradi3g18750, Bradi3g60127, Bradi2g04847, Bradi3g16610, Bradi3g55940, Bradi5g21161, Bradi3g15820, Bradi1g77997, Bradi4g37490,
Bradi1g02510, Bradi2g21396, Bradi3g52035, Bradi2g20150, Bradi2g59180, Bradi4g23963, Bradi1g52551, Bradi2g55351, Bradi1g40732, Bradi4g39150, Bradi3g48815, Bradi1g78290, Bradi2g56597, Bradi3g28833, Bradi3g42937, Bradi4g41942, Bradi4g37840, Bradi1g09300, Bradi3g33377, Bradi2g43880, Bradi4g35680, Bradi2g34876, Bradi2g12497, Bradi5g00313, Bradi3g36560,
Bradi1g20790, Bradi3g31110, Bradi3g27690, Bradi4g41277, Bradi3g21450, Bradi3g52690, Bradi3g05600, Bradi3g28900, Bradi2g43520, Bradi5g09851, Bradi1g18630, Bradi3g54960, Bradi5g24490, Bradi3g40920, Bradi1g14300, Bradi1g17850, Bradi4g26615, Bradi4g05580, Bradi3g14023, Bradi1g01710, Bradi1g34310, Bradi3g45997, Bradi4g04947, Bradi1g45380, Bradi4g00790,
Bradi2g55077, Bradi1g04590, Bradi1g61637, Bradi5g24720, Bradi3g27790, Bradi1g18607, Bradi1g48630, Bradi1g63690, Bradi4g20567, Bradi5g03300, Bradi1g68170, Bradi2g11282, Bradi5g08390, Bradi4g08680, Bradi1g51056, Bradi4g10666, Bradi5g16625, Bradi1g01120, Bradi4g22240, Bradi1g26640, Bradi4g44440, Bradi1g17070, Bradi4g09646, Bradi2g16663, Bradi5g04057,
Bradi5g02745, Bradi1g72280, Bradi1g42467, Bradi4g27560, Bradi2g08850, Bradi2g12600, Bradi4g02587, Bradi4g21900, Bradi3g51040, Bradi2g53090, Bradi5g17650, Bradi5g11876, Bradi1g61250, Bradi4g04200, Bradi5g02280, Bradi1g61910, Bradi3g49860, Bradi1g74770, Bradi1g35448, Bradi2g34780, Bradi3g54234, Bradi2g58602, Bradi3g52547, Bradi3g41286, Bradi4g36740,
Bradi1g78480, Bradi5g27340, Bradi1g58171, Bradi1g62370, Bradi3g32600, Bradi1g02621, Bradi3g26190, Bradi1g76294, Bradi4g28860, Bradi2g41420, Bradi3g03544, Bradi1g41970, Bradi3g07230, Bradi1g77280, Bradi1g62910, Bradi4g39617, Bradi2g20186, Bradi5g10635, Bradi1g75285, Bradi1g30462, Bradi1g25002, Bradi3g10941, Bradi1g43396, Bradi3g57830, Bradi2g08420,
Bradi4g04627, Bradi2g41872, Bradi1g18165, Bradi2g39657, Bradi4g13225, Bradi2g16856, Bradi1g45812, Bradi3g09580, Bradi2g07986, Bradi2g10141, Bradi3g04154, Bradi1g61979, Bradi2g44180, Bradi3g45977, Bradi1g71090, Bradi5g23135, Bradi3g30277, Bradi3g61056, Bradi3g06860, Bradi1g32530, Bradi3g32356, Bradi1g42030, Bradi2g03640, Bradi3g10360, Bradi1g37646,
Bradi5g25700, Bradi3g05240, Bradi3g60027, Bradi3g06010, Bradi1g09080, Bradi5g18630, Bradi1g52136, Bradi4g43380, Bradi1g50800, Bradi4g19065, Bradi1g60176, Bradi1g20080, Bradi4g38527, Bradi3g21898, Bradi3g42150, Bradi2g31980, Bradi4g37555, Bradi4g30450, Bradi5g08630, Bradi1g63500, Bradi4g40035, Bradi4g19690, Bradi5g01930, Bradi3g13615, Bradi1g53027,
Bradi4g06698, Bradi2g01827, Bradi1g12640, Bradi4g04755, Bradi1g60316, Bradi1g52450, Bradi1g68010, Bradi5g16230, Bradi4g09390, Bradi3g50330, Bradi3g14450, Bradi3g09000, Bradi1g00740, Bradi1g47427, Bradi3g57567, Bradi4g37480, Bradi3g56593, Bradi3g51130, Bradi1g77710, Bradi3g14800, Bradi1g77950, Bradi2g23597, Bradi2g53711, Bradi1g45030, Bradi3g16360,
Bradi1g75750, Bradi2g44000, Bradi2g26556, Bradi3g39970, Bradi3g41475, Bradi4g21230, Bradi2g24240, Bradi4g02670, Bradi1g19770, Bradi5g16666, Bradi2g23588, Bradi1g71800, Bradi2g27380, Bradi1g11986, Bradi5g12360, Bradi1g00830, Bradi3g32540, Bradi1g26930, Bradi3g41320, Bradi5g08380, Bradi4g45227, Bradi3g51790, Bradi4g12610, Bradi5g18550, Bradi1g02260,
Bradi4g14975, Bradi4g35250, Bradi4g10510, Bradi3g17511, Bradi3g60480, Bradi4g03415, Bradi2g35840, Bradi2g06400, Bradi2g18700, Bradi3g13450, Bradi3g15541, Bradi1g17060, Bradi2g21951, Bradi1g06495, Bradi3g30106, Bradi1g55440, Bradi4g38960, Bradi1g15030, Bradi4g09437, Bradi2g56810, Bradi1g46730, Bradi1g05397, Bradi3g51255, Bradi1g30277, Bradi3g54244,
Bradi4g24260, Bradi2g35740, Bradi2g31800, Bradi5g13890, Bradi3g38178, Bradi1g46860, Bradi2g51140, Bradi2g16810, Bradi4g29240, Bradi3g30651, Bradi1g02060, Bradi1g21640, Bradi1g76670, Bradi3g56970, Bradi3g08610, Bradi1g62600, Bradi3g36040, Bradi4g11910, Bradi4g21005, Bradi3g13170, Bradi3g37800, Bradi1g34087, Bradi3g46790, Bradi1g33380, Bradi2g24110,
Bradi2g37350, Bradi2g17465, Bradi5g22904, Bradi3g33910, Bradi2g24737, Bradi2g17646, Bradi2g62697, Bradi3g19796, Bradi4g16050, Bradi1g23710, Bradi1g09170, Bradi4g30660, Bradi3g16270, Bradi3g19052, Bradi4g17040, Bradi2g45147, Bradi1g59650, Bradi2g10100, Bradi3g52150, Bradi1g09230, Bradi5g17170, Bradi5g10290, Bradi2g03770, Bradi2g17213, Bradi2g62092,
Bradi3g21110, Bradi2g26490, Bradi1g47940, Bradi1g32560, Bradi4g15380, Bradi4g38147, Bradi5g00847, Bradi4g35140, Bradi3g57486, Bradi4g30550, Bradi4g02996, Bradi1g10525, Bradi1g00535, Bradi1g02720, Bradi1g55640, Bradi3g14530, Bradi2g53540, Bradi1g14950, Bradi1g35010, Bradi1g61740, Bradi3g20610, Bradi1g42347, Bradi1g76660, Bradi5g21705, Bradi1g16180,
Bradi2g35384, Bradi3g07470, Bradi2g07620, Bradi5g18235, Bradi1g54780, Bradi4g42152, Bradi2g48030, Bradi4g09380, Bradi3g04650, Bradi1g11410, Bradi3g09520, Bradi5g02340, Bradi1g57294, Bradi2g56802, Bradi3g33080, Bradi2g05770, Bradi5g07270, Bradi3g57130, Bradi2g37840, Bradi3g58320, Bradi1g33803, Bradi5g19090, Bradi3g11430, Bradi4g22230, Bradi1g77915,
Bradi4g12847, Bradi1g32515, Bradi2g12340, Bradi1g13670, Bradi5g22700, Bradi1g48921, Bradi4g23540, Bradi4g03215, Bradi3g36380, Bradi4g19140, Bradi3g20940, Bradi3g53010, Bradi2g55660, Bradi1g28540, Bradi2g39860, Bradi3g48390, Bradi1g76130, Bradi1g76280, Bradi4g00363, Bradi5g03174, Bradi2g36053, Bradi3g27821, Bradi1g20580, Bradi1g56970, Bradi3g42860,
Bradi2g57440, Bradi3g06500, Bradi3g38897, Bradi2g60770, Bradi2g38080, Bradi2g24290, Bradi1g64440, Bradi2g20160, Bradi1g25460, Bradi3g10220, Bradi4g36280, Bradi2g16950, Bradi2g39930, Bradi5g14520, Bradi1g59730, Bradi5g26567, Bradi4g37535, Bradi1g51340, Bradi5g23040, Bradi4g00280, Bradi1g31183, Bradi1g53650, Bradi3g40890, Bradi2g00430, Bradi2g40030,
Bradi5g01180, Bradi3g43790, Bradi1g65310, Bradi1g61510, Bradi1g53410, Bradi3g57342, Bradi3g35347, Bradi4g19450, Bradi1g20020, Bradi1g29577, Bradi2g09300, Bradi3g04500, Bradi1g32920, Bradi3g10865, Bradi4g33130, Bradi5g22900, Bradi3g32200, Bradi4g43150, Bradi1g73310, Bradi2g37580, Bradi3g16390, Bradi4g12277, Bradi3g41270, Bradi3g28055, Bradi3g15765
